Cyclic 2,3-diphosphoglycerate biosynthesis in Methanobrevibacter woesei

Class: Thermoadapter biosynthesis. Proteins placed by automatic annotation (unreviewed entries).

Sub-pathway: cyclic 2,3-diphosphoglycerate from 2-phospho-D-glycerate
Step 1 of 2: 2-phosphoglycerate kinase (EC 2.7.2.16). Genes: pgk2 (MBBWO_08500, A0A2U1S7N5)
  (2R)-2-phosphoglycerate + ATP = (2R)-2,3-bisphosphoglycerate + ADP + H(+) [RHEA:42408]
